# RNA processing > RNA surveillance > exosome complex > associated co-factor activities > Nuclear Exosome Targeting (NEXT) activation complex > component RBM7

Organism: Sequoiadendron giganteum
Source: MapMan bin assignment (PLAZA 5.0)

Genes assigned to this bin (2):
- SEGI_10411
- SEGI_14755

Identifier: 16.4.1.2.3.2
Parent bin: RNA processing > RNA surveillance > exosome complex > associated co-factor activities > Nuclear Exosome Targeting (NEXT) activation complex
